Pathway: ABC transporters - Dyella japonica
KEGG pathway dja02010
Organism: Dyella japonica (Prokaryotes > Bacteria > other Gammaproteobacteria > Dyella)
Genes are placed on KEGG's reference pathway by orthology. The organism may not use every step.
Class: Environmental Information Processing > Membrane transport

Interactions and regulation (reference wiring, genes placed by orthology)
* Sulfate/Thiosulfate is linked to the complex of HY57_14995 [cysA] + HY57_15000 [cysW] + HY57_15005 [cysU] (relation type not given).
* Orthophosphate is linked to the complex of HY57_15860 [pstB] + HY57_15855 [pstA] + HY57_15850 [pstC] + HY57_15845 [pstS]/HY57_20920 [pstS] (relation type not given).
* Orthophosphoric monoester is linked to HY57_07150 [phnD]/HY57_15715 [phnD] (relation type not given).
* Lipopolysaccharide is linked to the complex of HY57_20035 [wzt] + HY57_20040 [wzm] (relation type not given).
* Sodium cation is linked to the complex of HY57_00710 [natA] + HY57_00705 [natB] (relation type not given).
* Molybdate is linked to the complex of HY57_15925 [modC] + HY57_15930 [modB] + HY57_15935 [modA] (relation type not given).
* Lipoprotein is linked to the complex of HY57_10735 [lolD] + HY57_10730 [lolC_E_F] (relation type not given).
* Lipopolysaccharide is linked to the complex of HY57_07585 [lptB] + HY57_19665 [lptG] + HY57_19670 [lptF] (relation type not given).
* Heme is linked to the complex of HY57_10625 [ccmA] + HY57_10620 [ccmB] + HY57_10615 [ccmC] (relation type not given).
* Maltose/Maltodextrin is linked to ugpC (relation type not given).
* Galactose oligosaccharide/Cyclomaltodextrin/Maltodextrin is linked to ugpC (relation type not given).
* Melibiose/Raffinose/Isomaltotriose is linked to ugpC (relation type not given).
* Mannitol/D-Sorbitol is linked to ugpC (relation type not given).
* D-Methionine is linked to the complex of HY57_17910 [metN] + HY57_17915 [metI] + HY57_17920 [metQ] (relation type not given).
* Sucrose/Maltose/alpha,alpha-Trehalose is linked to ugpC (relation type not given).
* Cellobiose is linked to ugpC (relation type not given).
* alpha-1,5-L-Arabinobiose/alpha-1,5-L-Arabinotriose/alpha-1,5-L-Arabinotetraose is linked to ugpC (relation type not given).
* Chitobiose is linked to ugpC (relation type not given).
* Phospholipid is linked to the complex of HY57_05835 [mlaF]/HY57_19920 [mlaF] + HY57_05840 [mlaE]/HY57_19915 [mlaE] + HY57_05850 [mlaC] + HY57_05845 [mlaD]/HY57_19925 [mlaD] + HY57_05855 [mlaB] (relation type not given).
* D-Glucose/D-Mannose is linked to ugpC (relation type not given).

Genes
* HY57_15010: ABC transporter permease [K23163]
* HY57_15005: sulfate transporter [K02046]
* HY57_15000: sulfate ABC transporter permease [K02047]
* HY57_14995: sulfate ABC transporter [K02045; EC 7.3.2.3]
* HY57_15935: molybdate ABC transporter substrate-binding protein [K02020]
* HY57_15930: molybdenum ABC transporter permease [K02018]
* HY57_15925: hypothetical protein [K02017; EC 7.3.2.5]
* ugpC (HY57_02500): glycerol-3-phosphate transporter ATP-binding subunit [K10112; EC 7.5.2.-]
* HY57_05850: toluene tolerance protein [K07323]
* HY57_05845: mammalian cell entry protein [K02067]
* HY57_19925: ABC transporter permease [K02067]
* HY57_05840: ABC transporter permease [K02066]
* HY57_19915: ABC transporter permease [K02066]
* HY57_05855: sulfate transporter [K07122]
* HY57_05835: toluene ABC transporter ATP-binding protein [K02065]
* HY57_19920: iron ABC transporter ATP-binding protein [K02065]
* HY57_15845: phosphate ABC transporter substrate-binding protein [K02040]
* HY57_20920: peptidoglycan-binding protein [K02040]
* HY57_15850: phosphate ABC transporter permease [K02037]
* HY57_15855: phosphate ABC transporter permease [K02038]
* HY57_15860: phosphate ABC transporter ATP-binding protein [K02036; EC 7.3.2.1]
* HY57_07150: phosphonate ABC transporter substrate-binding protein [K02044]
* HY57_15715: phosphonate ABC transporter substrate-binding protein [K02044]
* HY57_17920: methionine ABC transporter substrate-binding protein [K02073]
* HY57_17915: metal ABC transporter permease [K02072]
* HY57_17910: methionine ABC transporter ATP-binding protein [K02071]
* HY57_20040: ABC transporter permease [K09690]
* HY57_20035: sugar ABC transporter ATP-binding protein [K09691; EC 7.5.2.14]
* HY57_00705: ABC transporter permease [K09696]
* HY57_00710: ABC transporter [K09697; EC 7.2.2.4]
* HY57_10730: cell division protein FtsX [K09808]
* HY57_10735: lipoprotein ABC transporter ATP-binding protein [K09810; EC 7.6.2.-]
* HY57_10610: hemagglutination activity protein [K02196]
* HY57_10615: heme ABC transporter permease [K02195]
* HY57_10620: heme ABC transporter permease [K02194]
* HY57_10625: cytochrome C biogenesis protein CcmA [K02193; EC 7.6.2.5]
* HY57_19670: permease [K07091]
* HY57_19665: permease [K11720]
* HY57_07585: sugar ABC transporter ATP-binding protein [K06861; EC 7.5.2.5]
* HY57_20675: cell division protein [K09811]
* HY57_20680: hypothetical protein [K09812]
* HY57_10755: lipid transporter ATP-binding/permease [K11085; EC 7.5.2.6]
* HY57_08105: bacitracin ABC transporter ATPase [K13409]
* HY57_15355: multidrug ABC transporter ATP-binding protein [K18893]
